Organism: Oryza alta
Source: MapMan bin assignment (PLAZA 5.0)

Genes assigned to this bin (2):
- GWHGAZTO050548
- GWHGAZTO097035

MapMan bin: Cell cycle organisation > mitosis and meiosis > meiotic recombination > DNA strand exchange > HOP2-MND1 presynaptic filament stabilization complex > component MND1
Identifier: 13.3.5.4.5.1
Parent bin: Cell cycle organisation > mitosis and meiosis > meiotic recombination > DNA strand exchange > HOP2-MND1 presynaptic filament stabilization complex
